Protein sumoylation in Pyrenophora seminiperda CCB06

Class: Protein modification. Proteins placed by automatic annotation (unreviewed entries).

Other members. Genes: GMOD_00002865 (A0A3M7M373)
